Clusters of the STRING functional association network
Organism: Trypanosoma brucei brucei TREU927
Each line gives the genes, then the name.

Tb927.8.1890, Tb11.01.7450, Tb11.01.4870, Tb11.01.2650, Tb11.01.0120, Tb11.01.0170, Tb11.02.5270, Tb11.02.5070, Tb11.02.1480, Tb11.47.0017, Tb10.05.0070, Tb10.389.1140, Tb10.6k15.0960, Tb09.244.2620, Tb09.211.4700, Tb09.211.4110, Tb09.160.3110, Tb09.160.2090, Tb927.5.3700, Tb927.5.450, Tb927.5.1060, Tb927.3.860, Tb927.3.980, Tb927.7.4440, Tb927.8.670, Tb927.5.1990, Tb927.4.1660, Tb927.7.6350, Tb927.4.4660, Tb927.4.5130, Tb927.2.4850, Tb927.2.4110 -> Mixed, incl. Respirasome, and Peptidase M16, N-terminal
Tb927.8.1890, Tb11.01.4870, Tb11.01.2650, Tb11.01.0120, Tb11.02.5270, Tb11.02.5070, Tb11.02.1480, Tb11.47.0017, Tb10.05.0070, Tb10.389.1140, Tb10.6k15.0960, Tb09.244.2620, Tb09.211.4700, Tb09.160.3110, Tb09.160.2090, Tb927.5.3700, Tb927.5.450, Tb927.5.1060, Tb927.3.860, Tb927.3.980, Tb927.7.4440, Tb927.8.670, Tb927.4.1660, Tb927.7.6350, Tb927.2.4850, Tb927.2.4110 -> Mixed, incl. Respirasome, and Peptidase M16, N-terminal
Tb927.8.1890, Tb11.01.4870, Tb11.01.2650, Tb11.02.5270, Tb11.02.5070, Tb11.02.1480, Tb11.47.0017, Tb10.05.0070, Tb10.389.1140, Tb09.244.2620, Tb09.211.4700, Tb09.160.3110, Tb927.5.3700, Tb927.5.450, Tb927.5.1060, Tb927.3.860, Tb927.7.4440, Tb927.8.670, Tb927.4.1660, Tb927.7.6350, Tb927.2.4110 -> Mixed, incl. Respirasome, and Peptidase M16, N-terminal
Tb927.8.1890, Tb11.01.4870, Tb11.02.1480, Tb11.47.0017, Tb10.05.0070, Tb10.389.1140, Tb09.244.2620, Tb09.211.4700, Tb09.160.3110, Tb927.5.450, Tb927.5.1060, Tb927.3.860, Tb927.7.4440, Tb927.4.1660, Tb927.7.6350, Tb927.2.4110 -> Mitochondrial respirasome, and Peptidase M16, C-terminal
Tb927.8.1890, Tb11.02.1480, Tb11.47.0017, Tb10.05.0070, Tb10.389.1140, Tb09.244.2620, Tb09.211.4700, Tb927.5.450, Tb927.5.1060, Tb927.3.860, Tb927.7.6350 -> Mitochondrial respirasome, and Peptidase M16, C-terminal
Tb11.47.0017, Tb10.389.1140, Tb09.244.2620, Tb927.5.450, Tb927.3.860, Tb927.7.6350 -> NADH dehydrogenase (quinone) activity, and ubiquinone-6 metabolic process
TB927.1.1530, Tb927.7.1970, Tb927.7.1960, Tb927.8.1210, Tb927.5.590 -> Mixed, incl. PAS domain, and Leucine Rich repeat
Tb11.01.1660, Tb11.01.1500, Tb10.61.0960, Tb09.211.4740, Tb927.8.2670 -> NADH dehydrogenase complex assembly
Tb11.01.3780, Tb10.70.4380, Tb10.100.0160, Tb927.5.1310, Tb927.3.2650 -> Porphyrin and chlorophyll metabolism, and Cytochrome c oxidase copper chaperone
Tb11.01.8630, Tb11.01.7460, Tb11.01.7090, Tb11.01.5480, Tb11.01.1690, Tb11.01.0640, Tb11.02.4810, Tb11.02.1020, Tb10.61.1790, Tb10.6k15.3040, Tb10.70.1520, Tb10.70.3150, Tb09.244.2670, Tb09.244.2840, Tb09.211.3630, Tb09.211.2780, Tb09.211.1280, Tb09.160.4910, Tb09.160.0760, Tb10.70.6930, TB927.1.730, Tb927.7.7330, Tb927.7.3910, Tb927.4.440, Tb927.8.4250, Tb927.3.3660, Tb927.4.4300, Tb927.8.6960, Tb927.6.1410, Tb927.2.1680, Tb927.2.4380, Tb927.2.3800 -> Mostly uncharacterized, incl. Complex 1 protein (LYR family), and Peptidase S1, PA clan
Tb11.01.8630, Tb11.01.7460, Tb11.01.5480, Tb11.01.1690, Tb11.01.0640, Tb11.02.4810, Tb11.02.1020, Tb10.61.1790, Tb10.6k15.3040, Tb10.70.1520, Tb10.70.3150, Tb09.244.2670, Tb09.244.2840, Tb09.211.2780, Tb09.211.1280, Tb09.160.4910, Tb09.160.0760, Tb10.70.6930, Tb927.7.7330, Tb927.7.3910, Tb927.8.4250, Tb927.3.3660, Tb927.4.4300, Tb927.8.6960, Tb927.6.1410, Tb927.2.1680, Tb927.2.4380 -> Mostly uncharacterized, incl. Peptidase S1, PA clan, and Complex 1 protein (LYR family)
Tb09.160.1780, TB927.1.1100, Tb927.7.2000, Tb927.2.510, Tb927.6.3560 -> Mixed, incl. PAS domain superfamily, and Leucine-rich repeat, typical subtype
Tb11.01.7900, Tb10.70.2970, Tb927.8.7430, Tb927.3.1890, Tb927.5.3040, Tb927.4.4990 -> Mixed, incl. Cytochrome b-c1 complex, subunit 6, and Oxidative phosphorylation
Tb927.8.6480, Tb11.01.5100, Tb11.01.3750, Tb11.01.3600, Tb11.01.0620, Tb11.02.5240, Tb11.02.5080, Tb11.02.4020, Tb11.22.0008, Tb11.55.0013, Tb11.03.0290, Tb10.26.0860, Tb10.406.0210, Tb10.406.0260, Tb10.406.0490, Tb10.6k15.1850, Tb10.70.1780, Tb10.70.5510, Tb10.70.6210, Tb10.100.0150, Tb09.211.3850, Tb09.211.2830, Tb09.211.1780, Tb09.211.1580, Tb09.160.2210, Tb927.7.1720, Tb927.7.890, Tb927.5.950, Tb927.5.1030, Tb927.7.1500, Tb927.3.1000, Tb927.8.5540, Tb927.8.720, Tb927.8.6190, Tb927.8.6460, Tb927.8.7270, Tb927.8.3500, Tb927.8.3860, Tb927.8.3920, Tb927.8.1830, Tb927.8.1750, Tb927.7.5920, Tb927.7.6470, Tb927.4.1950, Tb927.4.1830, Tb927.4.5100, Tb927.4.4980, Tb927.6.3350, Tb927.6.3510, Tb927.4.3580, Tb927.2.5130 -> Mixed, incl. Iron-sulfur cluster assembly, and Mitochondrial iron-sulfur cluster biogenesis
Tb927.8.6480, Tb11.01.5100, Tb11.01.3600, Tb11.02.5240, Tb11.55.0013, Tb10.26.0860, Tb10.406.0260, Tb10.406.0490, Tb10.70.1780, Tb10.70.5510, Tb10.70.6210, Tb10.100.0150, Tb09.211.3850, Tb09.211.2830, Tb09.211.1780, Tb09.160.2210, Tb927.7.1720, Tb927.7.890, Tb927.5.950, Tb927.5.1030, Tb927.7.1500, Tb927.3.1000, Tb927.8.5540, Tb927.8.720, Tb927.8.6190, Tb927.8.3500, Tb927.8.3860, Tb927.8.3920, Tb927.8.1750, Tb927.4.1950, Tb927.4.4980, Tb927.2.5130 -> Iron-sulfur cluster assembly, and Mitochondrial iron-sulfur cluster biogenesis
Tb927.8.6480, Tb11.01.5100, Tb11.02.5240, Tb11.55.0013, Tb10.26.0860, Tb10.406.0490, Tb10.70.1780, Tb10.70.5510, Tb10.100.0150, Tb09.211.3850, Tb09.211.2830, Tb09.160.2210, Tb927.7.1720, Tb927.7.890, Tb927.5.950, Tb927.5.1030, Tb927.3.1000, Tb927.8.5540, Tb927.8.6190, Tb927.8.1750, Tb927.4.1950, Tb927.4.4980 -> Mixed, incl. Mitochondrial iron-sulfur cluster biogenesis, and NifU-like domain
Tb927.8.6480, Tb11.01.5100, Tb11.02.5240, Tb11.55.0013, Tb10.26.0860, Tb10.70.1780, Tb10.70.5510, Tb09.211.3850, Tb09.211.2830, Tb927.7.1720, Tb927.7.890, Tb927.5.1030, Tb927.3.1000, Tb927.8.5540, Tb927.4.4980 -> Mitochondrial iron-sulfur cluster biogenesis, and NifU-like domain
Tb927.8.6480, Tb11.02.5240, Tb11.55.0013, Tb10.26.0860, Tb09.211.3850, Tb09.211.2830, Tb927.5.1030, Tb927.3.1000, Tb927.8.5540, Tb927.4.4980 -> Mitochondrial iron-sulfur cluster biogenesis, and Cysteine desulfurase
Tb11.55.0013, Tb09.211.3850, Tb09.211.2830, Tb927.3.1000, Tb927.4.4980 -> Cysteine desulfurase, and Cellular iron ion homeostasis
Tb09.160.2210, Tb927.5.950, Tb927.8.6190, Tb927.8.1750, Tb927.4.1950 -> Glutaredoxin, PICOT-like, and BolA protein
Tb11.01.5650, Tb11.02.2790, Tb10.61.2270, Tb10.26.0630, Tb10.70.6570 -> Mixed, incl. Leucine-rich repeat, typical subtype, and Serine/Threonine protein kinases, catalytic domain
Tb11.01.3600, Tb10.406.0260, Tb10.70.6210, Tb09.211.1780, Tb927.7.1500, Tb927.8.720, Tb927.8.3500, Tb927.8.3860, Tb927.8.3920, Tb927.2.5130 -> CIA complex, and AAA domain
Tb09.211.1780, Tb927.8.720, Tb927.8.3500, Tb927.8.3860, Tb927.8.3920 -> CIA complex
Tb11.01.3750, Tb11.01.0620, Tb11.02.5080, Tb11.02.4020, Tb11.22.0008, Tb11.03.0290, Tb10.406.0210, Tb10.6k15.1850, Tb09.211.1580, Tb927.8.6460, Tb927.8.7270, Tb927.8.1830, Tb927.7.5920, Tb927.7.6470, Tb927.4.1830, Tb927.4.5100, Tb927.6.3350, Tb927.6.3510, Tb927.4.3580 -> Mixed, incl. Transferase activity, transferring sulphur-containing groups, and Endoplasmic reticulum vesicle transporter
Tb11.01.3750, Tb11.02.5080, Tb11.02.4020, Tb11.22.0008, Tb10.406.0210, Tb10.6k15.1850, Tb09.211.1580, Tb927.8.7270, Tb927.8.1830, Tb927.7.5920, Tb927.4.1830, Tb927.4.5100, Tb927.6.3350, Tb927.6.3510 -> Mixed, incl. Sulfur relay system, and Endoplasmic reticulum vesicle transporter
Tb11.01.3750, Tb10.406.0210, Tb10.6k15.1850, Tb927.8.1830, Tb927.6.3510 -> Molybdopterin synthase complex, and tRNA thio-modification
Tb11.02.5080, Tb11.02.4020, Tb09.211.1580, Tb927.8.7270, Tb927.4.5100 -> Endoplasmic reticulum vesicle transporter, and 60Kd inner membrane protein
Tb11.01.0620, Tb11.03.0290, Tb927.8.6460, Tb927.7.6470, Tb927.4.3580 -> tRNA threonylcarbamoyladenosine modification, and Tyrosine-protein kinase, active site
Tb11.01.2790, Tb11.02.0200, Tb11.18.0001, Tb11.47.0036, Tb10.61.0560, Tb10.70.3650, Tb927.8.4780, Tb927.4.4340, Tb927.8.3390, Tb927.5.4280, Tb927.3.5370, FAZ1, Tb927.2.5330, Tb927.2.4920 -> Mixed, incl. IGP family C-type lectin domain, and CLU domain
Tb11.01.7800, Tb11.01.7390, Tb11.v4.0007, Tb11.v4.0006, Tb11.v4.0005, Tb11.v4.0004, Tb11.02.5720, Tb11.02.3740, Tb11.02.1120, Tb10.61.0060, Tb10.61.0150, Tb10.61.0280, Tb10.389.0510, Tb10.26.0200, Tb10.6k15.1760, Tb10.6k15.3960, Tb10.70.1200, Tb10.70.5130, Tb10.70.5150, Tb10.70.6540, Tb10.70.6650, Tb10.70.7270, Tb10.70.7330, Tb09.211.2560, Tb09.211.1320, Tb09.211.0350, Tb09.160.5560, Tb09.160.5250, Tb09.160.3630, Tb09.160.3590, Tb09.160.1680, TB927.1.1240, Tb927.8.7890, Tb927.5.3970, Tb927.7.2100, Tb927.7.1930, Tb927.7.1790, Tb927.7.1780, Tb927.5.1460, Tb927.7.6060, Tb927.8.4430, Tb927.5.4560, Tb927.7.4570, Tb927.8.3510, Tb927.7.5160, Tb927.3.3070, Tb927.3.2960, Tb927.5.2080, Tb927.8.3910, Tb927.6.280, Tb927.4.1720, Tb927.7.5480, Tb927.6.800, Tb927.6.2360, Tb927.6.2300, Tb927.6.3210, Tb927.2.5660 -> Purine metabolism
Tb11.01.7800, Tb11.01.7390, Tb11.v4.0007, Tb11.v4.0006, Tb11.v4.0005, Tb11.v4.0004, Tb11.02.5720, Tb11.02.1120, Tb10.61.0150, Tb10.389.0510, Tb10.26.0200, Tb10.6k15.1760, Tb10.6k15.3960, Tb10.70.1200, Tb10.70.5130, Tb10.70.5150, Tb10.70.6540, Tb10.70.6650, Tb10.70.7270, Tb10.70.7330, Tb09.211.2560, Tb09.211.1320, Tb09.211.0350, Tb09.160.5560, Tb09.160.5250, Tb09.160.3630, Tb09.160.3590, Tb09.160.1680, TB927.1.1240, Tb927.8.7890, Tb927.5.3970, Tb927.7.2100, Tb927.7.1930, Tb927.7.1790, Tb927.7.1780, Tb927.5.1460, Tb927.8.4430, Tb927.5.4560, Tb927.7.4570, Tb927.8.3510, Tb927.7.5160, Tb927.3.3070, Tb927.3.2960, Tb927.5.2080, Tb927.8.3910, Tb927.4.1720, Tb927.7.5480, Tb927.6.800, Tb927.6.2360, Tb927.6.2300, Tb927.6.3210, Tb927.2.5660 -> Metabolism of nucleotides, and 35-cyclic nucleotide phosphodiesterase
Tb11.01.7800, Tb11.01.7390, Tb11.v4.0007, Tb11.v4.0006, Tb11.v4.0005, Tb11.v4.0004, Tb11.02.5720, Tb11.02.1120, Tb10.61.0150, Tb10.389.0510, Tb10.26.0200, Tb10.6k15.1760, Tb10.6k15.3960, Tb10.70.1200, Tb10.70.5130, Tb10.70.5150, Tb10.70.6540, Tb10.70.6650, Tb10.70.7270, Tb10.70.7330, Tb09.211.2560, Tb09.211.1320, Tb09.211.0350, Tb09.160.5560, Tb09.160.5250, Tb09.160.3630, Tb09.160.3590, TB927.1.1240, Tb927.5.3970, Tb927.7.2100, Tb927.7.1930, Tb927.7.1790, Tb927.7.1780, Tb927.5.4560, Tb927.7.4570, Tb927.8.3510, Tb927.7.5160, Tb927.3.3070, Tb927.3.2960, Tb927.5.2080, Tb927.8.3910, Tb927.4.1720, Tb927.7.5480, Tb927.6.2360, Tb927.6.2300, Tb927.6.3210, Tb927.2.5660 -> Metabolism of nucleotides, and 35-cyclic nucleotide phosphodiesterase
Tb11.01.7390, Tb11.02.1120, Tb10.61.0150, Tb10.389.0510, Tb10.70.1200, Tb10.70.5130, Tb10.70.5150, Tb10.70.6540, Tb10.70.6650, Tb10.70.7330, Tb09.211.1320, Tb09.211.0350, Tb09.160.5560, Tb09.160.5250, Tb09.160.3630, Tb09.160.3590, Tb927.5.3970, Tb927.7.2100, Tb927.7.1930, Tb927.7.1790, Tb927.7.1780, Tb927.5.4560, Tb927.7.4570, Tb927.3.3070, Tb927.3.2960, Tb927.5.2080, Tb927.6.2360, Tb927.6.2300 -> Mixed, incl. Purine nucleoside monophosphate biosynthetic process, and Thiamine metabolism
Tb10.389.0510, Tb10.70.7330, Tb09.211.0350, Tb09.160.3630, Tb09.160.3590, Tb927.7.1790, Tb927.7.1780, Tb927.3.3070, Tb927.6.2360, Tb927.6.2300 -> 35-cyclic nucleotide phosphodiesterase, and AMP salvage
Tb11.01.2790, Tb11.02.0200, Tb11.18.0001, Tb10.70.3650, Tb927.3.5370 -> Mixed, incl. Calponin homology domain, and Forkhead associated domain
Tb10.70.7330, Tb927.7.1790, Tb927.7.1780, Tb927.6.2360, Tb927.6.2300 -> AMP salvage, and Adenosine kinase
Tb11.01.7390, Tb11.02.1120, Tb10.61.0150, Tb10.70.6650, Tb09.211.1320, Tb09.160.5560, Tb09.160.5250, Tb927.7.2100, Tb927.7.1930, Tb927.5.2080 -> Purine biosynthesis, and IMP salvage
Tb11.01.7390, Tb11.02.1120, Tb10.61.0150, Tb09.160.5560, Tb09.160.5250 -> AMP metabolic process
Tb11.01.7800, Tb11.v4.0007, Tb11.v4.0006, Tb11.v4.0005, Tb11.v4.0004, Tb11.02.5720, Tb10.26.0200, Tb10.6k15.3960, Tb10.70.7270, Tb09.211.2560, TB927.1.1240, Tb927.8.3510, Tb927.7.5160, Tb927.8.3910, Tb927.4.1720, Tb927.7.5480, Tb927.2.5660 -> Pyrimidine metabolism
Tb11.01.7800, Tb11.v4.0007, Tb11.v4.0006, Tb11.v4.0005, Tb11.v4.0004, Tb11.02.5720, Tb10.26.0200, Tb10.6k15.3960, Tb09.211.2560, TB927.1.1240, Tb927.4.1720 -> Ribonucleoside-diphosphate reductase activity, and CTP metabolic process
